L-proline biosynthesis in Pseudoduganella aquatica

Class: Amino-acid biosynthesis. Proteins placed by automatic annotation (unreviewed entries).

Sub-pathway: L-glutamate 5-semialdehyde from L-glutamate
Step 1 of 2: glutamate 5-kinase (EC 2.7.2.11). Genes: proB (GTP77_12550, A0A7X4HBE7)
  L-glutamate + ATP = L-glutamyl 5-phosphate + ADP [RHEA:14877]
Step 2 of 2: glutamate-5-semialdehyde dehydrogenase (EC 1.2.1.41). Genes: proA (GTP77_04480, A0A7X4HA74)
  L-glutamate 5-semialdehyde + phosphate + NADP(+) = L-glutamyl 5-phosphate + NADPH + H(+) [RHEA:19541]

Sub-pathway: L-proline from L-glutamate 5-semialdehyde
Step 1 of 1: pyrroline-5-carboxylate reductase (EC 1.5.1.2). Genes: proC (GTP77_07930, A0A7X4H9S8)
  L-proline + NAD(+) = (S)-1-pyrroline-5-carboxylate + NADH + 2 H(+) [RHEA:14105]
  L-proline + NADP(+) = (S)-1-pyrroline-5-carboxylate + NADPH + 2 H(+) [RHEA:14109]
